Methionine biosynthesis in Hydrogenibacillus N12

Genome GCF_019645935.1 (Bacilli); 5 of 10 orthologous groups present.

- ThrA, Homoserine dehydrogenase (COG0460; EC 1.1.1.3): K2M58_RS12135 (WP_252393484.1, 431 aa)
  (1) L-homoserine + NAD(+) = L-aspartate 4-semialdehyde + NADH + H(+). (2) L-homoserine + NADP(+) = L-aspartate 4-semialdehyde + NADPH + H(+)
- MET2, Homoserine O-acetyltransferase (COG2021; EC 2.3.1.31): K2M58_RS03680 (WP_220678779.1, 375 aa)
  L-homoserine + acetyl-CoA = O-acetyl-L-homoserine + CoA
- MET17, O-acetylhomoserine sulfhydrylase (COG2873; EC 2.5.1.49): K2M58_RS02470 (WP_220678139.1, 419 aa), K2M58_RS03685 (WP_220678332.1, 433 aa)
  O-acetyl-L-homoserine + methanethiol = L-methionine + acetate + H(+)
- MetE, Methionine synthase II (cobalamin-independent) (COG0620; EC 2.1.1.14): K2M58_RS02465 (WP_220678138.1, 762 aa)
  5-methyltetrahydropteroyltri-L-glutamate + L-homocysteine = tetrahydropteroyltri-L-glutamate + L-methionine
- MetK, S-adenosylmethionine synthetase (COG0192; EC 2.5.1.6): K2M58_RS11520 (WP_220677652.1, 410 aa)
  L-methionine + ATP + H2O = S-adenosyl-L-methionine + phosphate + diphosphate
Not found in this genome: MetA (COG1897), MetC (COG0626), MetH1 (COG0646), MetH2 (COG1410), MetK2 (COG1812)
